D-galactonate degradation in Cronobacter turicensis z3032

Class: Carbohydrate acid metabolism. Proteins placed by automatic annotation (unreviewed entries).

Sub-pathway: D-glyceraldehyde 3-phosphate and pyruvate from D-galactonate
Step 1 of 3: galactonate dehydratase (EC 4.2.1.6). Genes: dgoD (Ctu_00470, C9Y3Z4)
  D-galactonate = 2-dehydro-3-deoxy-D-galactonate + H2O [RHEA:18649]
